Pentose and glucuronate interconversions - Thermobacillus composti
KEGG pathway tco00040
Organism: Thermobacillus composti (Prokaryotes > Bacteria > Bacilli > Thermobacillus)
The steps and any description are KEGG's general ones. This genome's genes are matched to them by orthology.
Class: Metabolism > Carbohydrate metabolism

Galacturonate degradation, bacteria, galacturonate => pyruvate + glyceraldehyde-3P (module M00631, complete in this genome)
1) D-Galacturonate <=> D-Tagaturonate (R01983, EC 5.3.1.12). Catalysed by glucuronate isomerase: Theco_1251.
2) D-Tagaturonate => D-Altronate. D-Altronate + NAD+ <=> D-Tagaturonate + NADH + H+ (R02555, EC 1.1.1.58). Catalysed by tagaturonate reductase: Theco_0631.
3) D-Altronate => 2-Dehydro-3-deoxy-D-gluconate. D-Altronate <=> 2-Dehydro-3-deoxy-D-gluconate + H2O (R01540, EC 4.2.1.7). Catalysed by altronate hydrolase: Theco_0632.
4) 2-Dehydro-3-deoxy-D-gluconate <=> 2-Dehydro-3-deoxy-6-phospho-D-gluconate. ATP + 2-Dehydro-3-deoxy-D-gluconate <=> ADP + 2-Dehydro-3-deoxy-6-phospho-D-gluconate (R01541, EC 2.7.1.45). Catalysed by 2-dehydro-3-deoxygluconokinase: Theco_2610.
5) 2-Dehydro-3-deoxy-6-phospho-D-gluconate <=> Pyruvate + D-Glyceraldehyde 3-phosphate. 2-Dehydro-3-deoxy-6-phospho-D-gluconate <=> D-Glyceraldehyde 3-phosphate + Pyruvate (R05605, EC 4.1.2.14). Catalysed by 2-dehydro-3-deoxyphosphogluconate aldolase / (4S)-4-hydroxy-2-oxoglutarate aldolase: Theco_0515, Theco_3243.

Further reactions
beta-D-Glucuronoside => D-Glucuronate. H2O + beta-D-Glucuronoside <=> D-Glucuronate + Alcohol (R01478, EC 3.2.1.31). Catalysed by beta-glucuronidase: Theco_2958.
Xylitol <=> D-Xylulose. Xylitol + NAD+ <=> D-Xylulose + NADH + H+ (R01896, EC 1.1.1.14). Catalysed by L-iditol 2-dehydrogenase: Theco_2762.
D-Xylulose <=> D-Xylulose 5-phosphate. ATP + D-Xylulose <=> ADP + D-Xylulose 5-phosphate (R01639, EC 2.7.1.17). Catalysed by xylulokinase: Theco_1314.
D-Glucose 1-phosphate => UDP-glucose. UTP + D-Glucose 1-phosphate <=> Diphosphate + UDP-glucose (R00289, EC 2.7.7.9). Catalysed by UTP--glucose-1-phosphate uridylyltransferase: Theco_3183, Theco_3245.
D-Glucuronate <=> D-Fructuronate (R01482, EC 5.3.1.12). Catalysed by glucuronate isomerase: Theco_1251.
D-Mannonate <=> 2-Dehydro-3-deoxy-D-gluconate. D-Mannonate <=> 2-Dehydro-3-deoxy-D-gluconate + H2O (R05606, EC 4.2.1.8). Catalysed by mannonate dehydratase: Theco_0542, Theco_1087.
L-Xylulose <=> L-Xylulose 1-phosphate. ATP + L-Xylulose <=> ADP + L-Xylulose 1-phosphate (R01902, EC 2.7.1.5). Catalysed by rhamnulokinase: Theco_1264.
D-Xylonate <=> 2-Dehydro-3-deoxy-D-xylonate. D-Xylonate <=> 2-Dehydro-3-deoxy-D-xylonate + H2O (R02429, EC 4.2.1.82). Catalysed by xylonate dehydratase: Theco_0427.
2-Dehydro-3-deoxy-D-xylonate => 2,5-Dioxopentanoate. 2-Dehydro-3-deoxy-D-xylonate <=> 2,5-Dioxopentanoate + H2O (R09186, EC 4.2.1.141). Catalysed by 2-dehydro-3-deoxy-D-arabinonate dehydratase: Theco_0429.
2,5-Dioxopentanoate => 2-Oxoglutarate. 2,5-Dioxopentanoate + NAD+ + H2O <=> 2-Oxoglutarate + NADH + H+ (R11768, EC 1.2.1.-). Catalysed by alpha-ketoglutaric semialdehyde dehydrogenase: Theco_0428.
D-Xylose <=> D-Xylulose (R01432, EC 5.3.1.5). Catalysed by xylose isomerase: Theco_1313.
D-Xylulose <=> D-Lyxose (R01898, EC 5.3.1.15). Catalysed by D-lyxose ketol-isomerase: Theco_1183.
5-Dehydro-4-deoxy-D-glucuronate <=> (4S)-4,6-Dihydroxy-2,5-dioxohexanoate (R04383, EC 5.3.1.17). Catalysed by 4-deoxy-L-threo-5-hexosulose-uronate ketol-isomerase: Theco_0518.
2-Dehydro-3-deoxy-D-gluconate <=> (4S)-4,6-Dihydroxy-2,5-dioxohexanoate. 2-Dehydro-3-deoxy-D-gluconate + NAD+ <=> (4S)-4,6-Dihydroxy-2,5-dioxohexanoate + NADH + H+ (R01542, EC 1.1.1.127). Catalysed by 2-dehydro-3-deoxy-D-gluconate 5-dehydrogenase: Theco_0516.
D-Ribulose 5-phosphate <=> D-Xylulose 5-phosphate (R01529, EC 5.1.3.1). Catalysed by ribulose-phosphate 3-epimerase: Theco_2178.
D-Ribulose <=> D-Ribulose 5-phosphate. ATP + D-Ribulose <=> ADP + D-Ribulose 5-phosphate (R01526, EC 2.7.1.16). Catalysed by L-ribulokinase: Theco_0989.
L-Arabinose <=> L-Ribulose (R01761, EC 5.3.1.4). Catalysed by L-arabinose isomerase: Theco_0990.
L-Ribulose <=> L-Ribulose 5-phosphate. ATP + L-Ribulose <=> ADP + L-Ribulose 5-phosphate (R02439, EC 2.7.1.16). Catalysed by L-ribulokinase: Theco_0989.
L-Ribulose 5-phosphate <=> D-Xylulose 5-phosphate (R05850, EC 5.1.3.4). Catalysed by L-ribulose-5-phosphate 4-epimerase: Theco_0988.

Modules complete in this genome
Galacturonate degradation, bacteria, galacturonate => pyruvate + glyceraldehyde-3P (M00631)
